Target: Hook1
Organism: Rattus norvegicus (translated from human by orthology)
Identifier: A0A8I6AX65

Regulation collected from pathway and interaction resources:
1. Transcription factors without a cited paper, each regulates transcription of Hook1: A6HC66 [HOCOMOCO, JASPAR, RegNetwork, TRED, DoRothEA confidence C]
2. Binding partners, no direction known: A0A8I6A6S0 [HINT, HuRI, IntAct; PMID 25910212, 25416956, 31515488, 32296183]; Aktip [HINT, HPRD, HuRI, IntAct, Lit-BM-17, SPIKE; PMID 17353931, 18799622, 32073997, 33961781, 25416956, 32296183, 26186194, 17145710]; Cdc5l [HuRI, IntAct, SPIKE; PMID 17043677, 31413325, 32296183, 17145710]; Fhip1b [HINT, HPRD; PMID 32073997, 34882091, 18799622]; Hook1 [HINT, HPRD, HuRI, IntAct; PMID 18799622, 32073997, 25416956, 32296183]; Hook2 [HPRD, Lit-BM-17; PMID 18799622]; Hook3 [HINT, HPRD, HuRI, IntAct, Lit-BM-17; PMID 18799622, 32073997, 33961781, 32296183]; Syce1 [HINT, IntAct; PMID 33961781, 25416956]; Tbc1d7 [HuRI, IntAct; PMID 25416956, 31515488, 32296183]; Tfip11 [HINT, HuRI, IntAct; PMID 34133714, 25416956, 31515488, 32296183]; Zfp647 [HPRD, SPIKE; PMID 16189514]